Chorismate biosynthesis in Empedobacter tilapiae

Class: Metabolic intermediate biosynthesis. Proteins placed by automatic annotation (unreviewed entries).

Sub-pathway: chorismate from D-erythrose 4-phosphate and phosphoenolpyruvate
Step 3 of 7: 3-dehydroquinate dehydratase (EC 4.2.1.10). Genes: aroQ (E4J94_01220, A0A4Z1BKB8)
  3-dehydroquinate = 3-dehydroshikimate + H2O [RHEA:21096]
Step 5 of 7: shikimate kinase (EC 2.7.1.71). Genes: aroK (E4J94_02890, A0A4Z1C3L1)
  shikimate + ATP = 3-phosphoshikimate + ADP + H(+) [RHEA:13121]
Step 6 of 7: 3-phosphoshikimate 1-carboxyvinyltransferase (EC 2.5.1.19). Genes: E4J94_04675 (A0A4Z1B5V7)
  3-phosphoshikimate + phosphoenolpyruvate = 5-O-(1-carboxyvinyl)-3-phosphoshikimate + phosphate [RHEA:21256]
Step 7 of 7: chorismate synthase (EC 4.2.3.5). Genes: aroC (E4J94_02835, A0A4Z1BJB7)
  5-O-(1-carboxyvinyl)-3-phosphoshikimate = chorismate + phosphate [RHEA:21020]
